EMBL GEMs Prochlorococcus marinus subsp pastoris str CCMP1986 MED4: Methylglyoxal Metabolism
Organism: Prochlorococcus marinus subsp pastoris str CCMP1986 MED4
5 reactions and 3 genes.
The model file names no subsystems; reactions are grouped by the subsystem or pathway that their identifiers have in BiGG, VMH, KEGG or MetaCyc, so a group may be only a fragment of its pathway.

- H+ + D-Lactaldehyde + NADH <=> (R)-Propane-1,2-diol + NAD+ in the cytosol. Lacaldehyde reductase (R-propane-1,2-diol forming) (EC 1.1.1.77), no gene assigned.
- Dihydroxyacetone phosphate => Methylglyoxal + Phosphate in the cytosol. Methylglyoxal synthase (EC 4.2.3.3), spontaneous (no gene).
- H+ + Methylglyoxal + NADPH => L-Lactaldehyde + NADP+ in the cytosol. L-Lactaldehyde:NADP+ 1-oxidoreductase (EC 1.2.1.49), encoded by WP_011133011.1.
- Reduced glutathione + Methylglyoxal => (R)-S-Lactoylglutathione in the cytosol. Lactoylglutathione lyase (EC 4.4.1.5), encoded by WP_011132287.1.
- H2O + (R)-S-Lactoylglutathione => Reduced glutathione + H+ + D-Lactate in the cytosol. Hydroxyacylglutathione hydrolase (EC 3.1.2.6), encoded by WP_011132193.1.

Genes: WP_011132193.1, WP_011133011.1, WP_011132287.1